Organism: Vaccinium macrocarpon
Source: MapMan bin assignment (PLAZA 5.0)

Genes assigned to this bin (12):
vmacro10647, vmacro02602, vmacro20690, vmacro15366, vmacro01815, vmacro21227, vmacro18919, vmacro18614, vmacro00374, vmacro23067, vmacro18917, vmacro04767

MapMan bin: Solute transport > carrier-mediated transport > APC superfamily > SulP family > sulfate transporter (SULTR)
Identifier: 24.2.3.1.1
Parent bin: Solute transport > carrier-mediated transport > APC superfamily > SulP family
